Transport in Kytococcus aerolatus DSM 22179
Subsystem of EMBL GEMs Kytococcus aerolatus DSM 22179, a genome-scale metabolic model of Kytococcus aerolatus DSM 22179. It holds 61 reactions and 46 genes.
The model file names no subsystems; reactions are grouped by the subsystem or pathway that their identifiers have in BiGG, VMH, KEGG or MetaCyc, so a group may be only a fragment of its pathway.

- L Arabinitol [extracellular space] <=> L Arabinitol [cytosol]. L arabinitol transport via passive diffusion, no gene assigned.
- 4-Aminobenzoate [extracellular space] <=> 4-Aminobenzoate [cytosol]. 4 aminobenzoate extracellular to cytosol, no gene assigned.
- Acetyl-cystine-bimane [cytosol] <=> Acetyl-cystine-bimane [extracellular space]. ACYSBMNt, no gene assigned.
- L-Asparagine [extracellular space] + H+ [extracellular space] <=> L-Asparagine [cytosol] + H+ [cytosol]. L asparagine reversible transport via proton symport, no gene assigned.
- L-Aspartate [extracellular space] + H+ [extracellular space] <=> L-Aspartate [cytosol] + H+ [cytosol]. L aspartate reversible transport via proton symport, encoded by WP_088818245.1.
- Bimane [cytosol] <=> Bimane [extracellular space]. BMNt, no gene assigned.
- ATP [cytosol] + Calcium [cytosol] + H2O [cytosol] => ADP [cytosol] + H+ [cytosol] + Phosphate [cytosol] + Calcium [extracellular space]. Calcium efflux  via ABC system (EC 3.6.3, 3.6.3.8), encoded by WP_088817627.1.
- ATP [cytosol] + Cadmium [cytosol] + H2O [cytosol] => ADP [cytosol] + H+ [cytosol] + Phosphate [cytosol] + Cadmium [extracellular space]. Cadmium transport out via ABC system (EC 3.6.3.46), encoded by WP_088818304.1.
- Cadmium [cytosol] + H+ [extracellular space] + Potassium [extracellular space] => H+ [cytosol] + Potassium [cytosol] + Cadmium [extracellular space]. Cadminum transport out via antiport, encoded by WP_015779923.1.
- ATP [cytosol] + H2O [cytosol] + Choline [extracellular space] => ADP [cytosol] + Choline [cytosol] + H+ [cytosol] + Phosphate [cytosol]. Choline transport via ABC system, encoded by WP_088818203.1 and WP_088818204.1 and WP_088818205.1 and WP_088818206.1.
- Citrate [extracellular space] + H+ [extracellular space] + Nickel [extracellular space] => Citrate [cytosol] + H+ [cytosol] + Nickel [cytosol]. Citrate transport in via Ni complex, no gene assigned.
- CoA [extracellular space] <=> CoA [cytosol]. COAt, no gene assigned.
- Co2+ [cytosol] <=> Co2+ [extracellular space]. Cobalt (Co+2) transport via diffusion (extracellular to cytoplasm), encoded by WP_088817212.1.
- ATP [cytosol] + H2O [cytosol] + L-Carnitine [extracellular space] => ADP [cytosol] + L-Carnitine [cytosol] + H+ [cytosol] + Phosphate [cytosol]. L-carnitine transport via ABC system, encoded by WP_088818203.1 and WP_088818204.1 and WP_088818205.1 and WP_088818206.1.
- Cytidine [extracellular space] + H+ [extracellular space] => Cytidine [cytosol] + H+ [cytosol]. Cytidine transport in via proton symport, encoded by WP_088818511.1.
- D-Alanine [extracellular space] + H+ [extracellular space] <=> D-Alanine [cytosol] + H+ [cytosol]. D-alanine transport via proton symport, encoded by WP_088818196.1 or WP_088818528.1 or WP_088818723.1.
- ATP [cytosol] + H2O [cytosol] + Cys-Gly [extracellular space] => ADP [cytosol] + Cys-Gly [cytosol] + H+ [cytosol] + Phosphate [cytosol]. Dipeptide transport via ABC system  cgly, encoded by WP_088817090.1 and WP_088817091.1 and WP_088817092.1 and WP_088817093.1.
- H+ [extracellular space] + D-Serine [extracellular space] <=> H+ [cytosol] + D-Serine [cytosol]. D-serine transport via proton symport, encoded by WP_088818528.1.
- ATP [cytosol] + H2O [cytosol] + Fe2+ [extracellular space] => ADP [cytosol] + Fe2+ [cytosol] + H+ [cytosol] + Phosphate [cytosol]. Iron (II) transport via ABC system, encoded by WP_088818717.1 or (WP_088818065.1 and WP_088818946.1).
- ATP [cytosol] + H2O [cytosol] + Fe3+ [extracellular space] => ADP [cytosol] + Fe3+ [cytosol] + H+ [cytosol] + Phosphate [cytosol]. Iron (III) transport via ABC system (EC 3.6.3.30), encoded by WP_088818065.1 and WP_088818946.1.
- H+ [extracellular space] + Folate [extracellular space] <=> H+ [cytosol] + Folate [cytosol]. Folate transport via proton simport, no gene assigned.
- D-Fructose [periplasm] + H+ [periplasm] => D-Fructose [cytosol] + H+ [cytosol]. D-fructose transport in via proton symport (periplasm), encoded by WP_088818108.1.
- Fumarate [extracellular space] + H+ [extracellular space] <=> Fumarate [cytosol] + H+ [cytosol]. Fumarate reversible transport via symport, encoded by WP_088817598.1.
- ATP [cytosol] + H2O [cytosol] + D-Glucose [extracellular space] => ADP [cytosol] + D-Glucose [cytosol] + H+ [cytosol] + Phosphate [cytosol]. D-glucose transport via ABC system (EC 3.6.3.17), encoded by WP_088817684.1 and WP_088817685.1 and WP_088817686.1.
- D-Gluconate [extracellular space] + H+ [extracellular space] <=> D-Gluconate [cytosol] + H+ [cytosol]. D-gluconate transport via proton symport, reversible, no gene assigned.
- ATP [cytosol] + H2O [cytosol] + L-Glutamate [extracellular space] => ADP [cytosol] + L-Glutamate [cytosol] + H+ [cytosol] + Phosphate [cytosol]. L-glutamate transport via ABC system (EC 3.6.3.21), encoded by WP_088818866.1 and WP_088818867.1.
- L-Glutamate [extracellular space] + H+ [extracellular space] <=> L-Glutamate [cytosol] + H+ [cytosol]. L glutamate transport via proton symport  reversible, encoded by WP_088818245.1.
- L-Glutamate [extracellular space] + Sodium [extracellular space] => L-Glutamate [cytosol] + Sodium [cytosol]. Na+/glutamate symport, encoded by WP_088818245.1.
- ATP [cytosol] + H2O [cytosol] + Glycine betaine [extracellular space] => ADP [cytosol] + Glycine betaine [cytosol] + H+ [cytosol] + Phosphate [cytosol]. Glycine betaine transport via ABC system, encoded by WP_088818203.1 and WP_088818204.1 and WP_088818205.1 and WP_088818206.1.
- Glycine betaine [extracellular space] + H+ [extracellular space] <=> Glycine betaine [cytosol] + H+ [cytosol]. Glycine betaine transport via proton symport, reversible, encoded by WP_088817127.1 or WP_088818093.1.
- H+ [periplasm] + Hexadecanoate (n-C16:0) [periplasm] => H+ [cytosol] + Hexadecanoate (n-C16:0) [cytosol]. Hexadecanoate transport via proton symport, encoded by WP_088818340.1.
- H+ [extracellular space] + 4-Hydroxyphenylacetate [extracellular space] <=> H+ [cytosol] + 4-Hydroxyphenylacetate [cytosol]. Ydroxyphenylacetate transport in via proton symporter, encoded by WP_088817815.1.
- H+ [extracellular space] + L-Isoleucine [extracellular space] <=> H+ [cytosol] + L-Isoleucine [cytosol]. L isoleucine reversible transport via proton symport, encoded by WP_088817873.1.
- H+ [extracellular space] + L-Leucine [extracellular space] <=> H+ [cytosol] + L-Leucine [cytosol]. L leucine reversible transport via proton symport, encoded by WP_088817873.1.
- L-Leucine [periplasm] + Sodium [periplasm] <=> L-Leucine [cytosol] + Sodium [cytosol]. L-leucine transport in via sodium symport, encoded by WP_088817873.1.
- L-Lactate [cytosol] + Sodium [cytosol] + 2 H+ [extracellular space] + L-Malate [extracellular space] => 2 H+ [cytosol] + L-Malate [cytosol] + L-Lactate [extracellular space] + Sodium [extracellular space]. Malate HNa lactate antiporter, encoded by WP_088818820.1.
- H+ [extracellular space] + L-Malate [extracellular space] <=> H+ [cytosol] + L-Malate [cytosol]. L malate reversible transport via proton symport, encoded by WP_088817598.1.
- ATP [cytosol] + H2O [cytosol] + Maltose [extracellular space] => ADP [cytosol] + H+ [cytosol] + Maltose [cytosol] + Phosphate [cytosol]. Maltose transport via ABC system (EC 3.6.3.19), encoded by WP_088817684.1 and WP_088817685.1 and WP_088817686.1.
- ATP [cytosol] + H2O [cytosol] + Maltoheptaose [extracellular space] => ADP [cytosol] + H+ [cytosol] + Maltoheptaose [cytosol] + Phosphate [cytosol]. MALTHPabc, encoded by WP_088817684.1 and WP_088817685.1 and WP_088817686.1.
- ATP [cytosol] + H2O [cytosol] + L-Methionine [extracellular space] => ADP [cytosol] + H+ [cytosol] + L-Methionine [cytosol] + Phosphate [cytosol]. L-methionine transport via ABC system, encoded by WP_088817428.1 and WP_088817430.1 and WP_088818276.1.
- Magnesium [extracellular space] => Magnesium [cytosol]. Magnesium transport in/out via permease (no H+), encoded by WP_088817212.1 or WP_088817584.1.
- H+ [extracellular space] + Mn2+ [extracellular space] => H+ [cytosol] + Mn2+ [cytosol]. Manganese transport in via proton symport, encoded by WP_088817435.1.
- Nitrate [cytosol] + H+ [extracellular space] => H+ [cytosol] + Nitrate [extracellular space]. Nitrate transport in via proton symport, no gene assigned.
- H+ [extracellular space] + Phenylacetic acid [extracellular space] <=> H+ [cytosol] + Phenylacetic acid [cytosol]. PACt2r, no gene assigned.
- ATP [cytosol] + H2O [cytosol] + Phosphate [extracellular space] => ADP [cytosol] + H+ [cytosol] + 2 Phosphate [cytosol]. Phosphate transport via ABC system (EC 3.6.3.27), encoded by WP_088819263.1.
- ATP [cytosol] + H2O [cytosol] + L-Proline [extracellular space] => ADP [cytosol] + H+ [cytosol] + Phosphate [cytosol] + L-Proline [cytosol]. L-proline transport via ABC system, encoded by WP_088818203.1 and WP_088818204.1 and WP_088818205.1 and WP_088818206.1.
- ATP [cytosol] + H2O [cytosol] + Putrescine [extracellular space] => ADP [cytosol] + H+ [cytosol] + Phosphate [cytosol] + Putrescine [cytosol]. Putrescine transport via ABC system (EC 3.6.3.31), no gene assigned.
- ATP [cytosol] + H2O [cytosol] + D-Ribose [extracellular space] => ADP [cytosol] + H+ [cytosol] + Phosphate [cytosol] + D-Ribose [cytosol]. D-ribose transport via ABC system (EC 3.6.3.17), encoded by WP_088817684.1 and WP_088817685.1 and WP_088817686.1.
- H+ [extracellular space] + L-Serine [extracellular space] <=> H+ [cytosol] + L-Serine [cytosol]. L serine reversible transport via proton symport, encoded by WP_088817597.1.
- H+ [extracellular space] + Sulfate [extracellular space] => H+ [cytosol] + Sulfate [cytosol]. Sulfate transport in via proton symport, encoded by WP_088818935.1.
- ATP [cytosol] + H2O [cytosol] + Spermidine [extracellular space] => ADP [cytosol] + H+ [cytosol] + Phosphate [cytosol] + Spermidine [cytosol]. Spermidine transport via ABC system (EC 3.6.3.31), no gene assigned.
- Sulfur [extracellular space] <=> Sulfur [cytosol]. Sulfur diffusion, spontaneous (no gene).
- Succinate [cytosol] + L-tartrate [extracellular space] <=> L-tartrate [cytosol] + Succinate [extracellular space]. Tartrate/succinate antiporter, encoded by WP_088817815.1.
- H+ [extracellular space] + Thymidine [extracellular space] => H+ [cytosol] + Thymidine [cytosol]. Thymidine transport in via proton symport, encoded by WP_088818511.1.
- H+ [extracellular space] + L-Threonine [extracellular space] <=> H+ [cytosol] + L-Threonine [cytosol]. L threonine reversible transport via proton symport, encoded by WP_088817581.1.
- ATP [cytosol] + H2O [cytosol] + Trehalose [extracellular space] => ADP [cytosol] + H+ [cytosol] + Phosphate [cytosol] + Trehalose [cytosol]. Trehalose  transport via ABC system, encoded by WP_088817684.1 and WP_088817685.1 and WP_088817686.1.
- H+ [extracellular space] + L-Tyrosine [extracellular space] <=> H+ [cytosol] + L-Tyrosine [cytosol]. L tyrosine reversible transport via proton symport, no gene assigned.
- H+ [extracellular space] + L-Valine [extracellular space] <=> H+ [cytosol] + L-Valine [cytosol]. L valine reversible transport via proton symport, encoded by WP_088817873.1.
- Zinc [cytosol] + H+ [extracellular space] + Potassium [extracellular space] => H+ [cytosol] + Potassium [cytosol] + Zinc [extracellular space]. Zinc transport out via antiport, encoded by WP_015779923.1.
- ATP [cytosol] + H2O [cytosol] + Cu2+ [extracellular space] => ADP [cytosol] + Cu2+ [cytosol] + H+ [cytosol] + Phosphate [cytosol]. Copper transport via ABC system (EC 3.6.3.4), encoded by WP_088818915.1.
- ATP [cytosol] + Cu2+ [cytosol] + H2O [cytosol] => ADP [cytosol] + H+ [cytosol] + Phosphate [cytosol] + Cu2+ [extracellular space]. Copper export via ATPase (EC 3.6.3.4), encoded by WP_088817186.1 or WP_088818035.1 or WP_088818915.1 or WP_088819242.1.

Genes: WP_088818245.1, WP_088817627.1, WP_088818304.1, WP_015779923.1, WP_088818203.1, WP_088818204.1, WP_088818205.1, WP_088818206.1, WP_088817212.1, WP_088818915.1, WP_088817186.1, WP_088818035.1, WP_088819242.1, WP_088818511.1, WP_088818196.1, WP_088818528.1, WP_088818723.1, WP_088817090.1, WP_088817091.1, WP_088817092.1, WP_088817093.1, WP_088818717.1, WP_088818065.1, WP_088818946.1, WP_088818108.1, WP_088817598.1, WP_088817684.1, WP_088817685.1, WP_088817686.1, WP_088818866.1, WP_088818867.1, WP_088817127.1, WP_088818093.1, WP_088818340.1, WP_088817815.1, WP_088817873.1, WP_088818820.1, WP_088817428.1, WP_088817430.1, WP_088818276.1, WP_088817584.1, WP_088817435.1, WP_088819263.1, WP_088817597.1, WP_088818935.1, WP_088817581.1